A KEGG organism pathway
Organism: Streptomyces violaceus (Prokaryotes > Bacteria > Actinomycetota > Streptomyces)
Derived from the reference map by orthology, which does not show that the pathway is active here.

Reactions:
* 2-Bromomaleylacetate => 2-Maleylacetate. 2-Bromomaleylacetate + NADH + H+ <=> 2-Maleylacetate + NAD+ + Bromide (R07781, EC 1.3.1.32). Catalysed by maleylacetate reductase: RI060_06600.
* 5-Fluoromuconolactone => 2-Maleylacetate. 5-Fluoromuconolactone + H2O <=> 2-Maleylacetate + Hydrofluoric acid (R08120, EC 3.1.1.45). Catalysed by carboxymethylenebutenolidase: RI060_41355.
* 4-Fluoromuconolactone => 2-Maleylacetate. 4-Fluoromuconolactone + H2O <=> 2-Maleylacetate + Hydrofluoric acid (R08121, EC 3.1.1.45). Catalysed by carboxymethylenebutenolidase: RI060_41355.

Name of this pathway: Fluorobenzoate degradation - Streptomyces violaceus
KEGG pathway sjn00364
Class: Metabolism > Xenobiotics biodegradation and metabolism
